# Exopolysaccharide biosynthesis - Saliniradius amylolyticus
KEGG pathway salh00543
Organism: Saliniradius amylolyticus (Prokaryotes > Bacteria > other Gammaproteobacteria > Saliniradius)
Projected from a reference pathway through KEGG orthologs, so not all of it need apply to this organism.
Class: Metabolism > Glycan biosynthesis and metabolism

[Genes]
wecA (HMF8227_00753): UDP-N-acetylglucosamine--undecaprenyl-phosphateN-acetylglucosaminephosphotransferase [K02851; EC 2.7.8.33, 2.7.8.35]
cysE (HMF8227_02279): Serine O-acetyltransferase [K00640; EC 2.3.1.30]
